# HB22 targets

Organism: Arabidopsis thaliana
Source: PlantRegMap
Method: promoter motif matches that lie in conserved elements or pass the FunTFBS conservation filter

Targets with a functional binding site (FunTFBS) (5):
EDA30, AT4G06598, AT3G48400, AT1G43860, DPE1

Targets with a motif in a conserved element (12):
AT2G27228, AT2G25790, U12, ATSRL1, LEA7, AT2G36030, LHW, AT2G25610, AT1G52680, AT1G61280, NLP7, AT3G15800

Transcription factor gene: AT2G36610
Family: HD-ZIP
Product: homeobox protein 22
